Organism: Holzapfeliella floricola DSM 23037 = JCM 16512. Proteins placed by automatic annotation (unreviewed entries).

Sub-pathway: 5-phospho-alpha-D-ribose 1-diphosphate from D-ribose 5-phosphate (route I)
Step 1 of 1: ribose-phosphate diphosphokinase (EC 2.7.6.1). Genes: prs (FC86_GL000424, A0A0R2DKW0), prs (FC86_GL001122, A0A0R2DL14)
  D-ribose 5-phosphate + ATP = 5-phospho-alpha-D-ribose 1-diphosphate + AMP + H(+) [RHEA:15609]

Not placed at a step:
Member: phosphopentomutase (EC 5.4.2.7). Genes: deoB (FC86_GL000030, A0A0R2DLN9)
  2-deoxy-alpha-D-ribose 1-phosphate = 2-deoxy-D-ribose 5-phosphate [RHEA:27658]
  alpha-D-ribose 1-phosphate = D-ribose 5-phosphate [RHEA:18793]

Pathway: 5-phospho-alpha-D-ribose 1-diphosphate biosynthesis (metabolic intermediate biosynthesis) in Holzapfeliella floricola DSM 23037 = JCM 16512.
